Organism: Lonicera japonica
Source: MapMan bin assignment (PLAZA 5.0)

Genes assigned to this bin (1):
- Lj4A856T32

MapMan bin: Lipid metabolism > phytosterol biosynthesis > plant sterol pathway > sterol delta7 reductase
Identifier: 5.5.1.6
Parent bin: Lipid metabolism > phytosterol biosynthesis > plant sterol pathway
